Organism: Schizosaccharomyces pombe

Inferred computationally, by protein orthology, from the curated human pathway; names of forms and residue numbers follow that pathway's proteins.

Steps:

Reaction 1: Formation of GINS complex
Inputs: psf1 + psf2 + psf3 + sld5
Outputs: GINS complex
Compartment: nucleoplasm
Where:
  GINS complex = complex of psf1, psf2, sld5, psf3
PMID: 17417653

Members (4): psf1, psf2, psf3, sld5

Name of the pathway: Unwinding of DNA
Reactome R-SPO-176974

Part of: DNA strand elongation

PMID: 15707891, 10834843